# Two-component system - Clostridium sporogenes
KEGG pathway cld02020
Organism: Clostridium sporogenes (Prokaryotes > Bacteria > Clostridia > Clostridium)
Derived from the reference map by orthology, which does not show that the pathway is active here.
Class: Environmental Information Processing > Signal transduction

Interactions and regulation (reference wiring, genes placed by orthology)
Key: -> activation, -| inhibition, => induced expression, =| repressed expression, --- binding, -+- dissociation, ..> indirect effect, -/- lost interaction, ... state change.
Orthophosphate is linked to phoR3 (relation type not given)
phoR3 -> walR1 (phosphorylation)
cssS -> cssR (phosphorylation)
cssR => htrB
Potassium cation -> kdpD
kdpD -> kdpE (phosphorylation)
rpoN => CLSPO_c19000 [pilA]
CLSPO_c02750 [braS]/CLSPO_c15790 [braS] -> bceR1/bceR2 (phosphorylation)
bceR1/bceR2 => bceA1/CLSPO_c14330 [bceA]/CLSPO_c15810 [bceA]; bceB1/CLSPO_c02770 [bceB]/CLSPO_c15820 [bceB]
CLSPO_c03500 [yxdK]/CLSPO_c14370 [yxdK] -> CLSPO_c03490 [yxdJ]/CLSPO_c14360 [yxdJ] (phosphorylation)
CLSPO_c03490 [yxdJ]/CLSPO_c14360 [yxdJ] => CLSPO_c03520 [yxdL]/CLSPO_c14380 [yxdL]; CLSPO_c03530 [yxdM]/CLSPO_c14390 [yxdM]
the complex of cheA + tlpC1 group (tlpC1, tlpB1, tlpC2, mcpC, mcpA, mcpB1, mcp, mcpB2, CLSPO_c03140 [mcp], CLSPO_c04330 [mcp], CLSPO_c07160 [mcp], CLSPO_c13110 [mcp], CLSPO_c13910 [mcp], CLSPO_c13920 [mcp], CLSPO_c15530 [mcp], CLSPO_c16040 [mcp], CLSPO_c17650 [mcp], CLSPO_c19110 [mcp], CLSPO_c19190 [mcp], CLSPO_c20100 [mcp], CLSPO_c28670 [mcp], CLSPO_c33150 [mcp]) + cheW1/cheW2 -> cheY/CLSPO_c10000 [cheY]; cheB; cheV (phosphorylation)
cheB -| tlpC1 group (demethylation)
cheR -> tlpC1 group (methylation)
vanSB -> vanRB/vanR1 (phosphorylation)
vanRB/vanR1 => CLSPO_c06430 [vanY]/CLSPO_c10390 [vanY]
CLSPO_c22360 [arlS] -> arlR (phosphorylation)
spaK/resE3/CLSPO_c07440 [nisK] -> spaR1/spaR2/saeR (phosphorylation)
spaR1/spaR2/saeR => spaK/resE3/CLSPO_c07440 [nisK]; spaR1/spaR2/saeR; srtF; CLSPO_c16260 [nisE]; CLSPO_c16270 [nisG]
CLSPO_c34290 [lytS] -> lytT (phosphorylation)
L-Glutamine is linked to CLSPO_c06500 [glnK] (relation type not given)
CLSPO_c06500 [glnK] -> glnL (phosphorylation)
glnL => glsA
flgM -| whiG

Genes
phoR3 (CLSPO_c26220): alkaline phosphatase synthesis sensor protein PhoR [K07636; EC 2.7.13.3]
walR1 (CLSPO_c26230): transcriptional regulatory protein WalR [K07658]
pstS1 (CLSPO_c04170): phosphate ABC transporter substrate-binding protein PstS [K02040]
pstS2 (CLSPO_c26210): phosphate ABC transporter substrate-binding protein PstS [K02040]
cssS (CLSPO_c03280): sensor histidine kinase CssS [K07650; EC 2.7.13.3]
cssR (CLSPO_c03270): transcriptional regulatory protein CssR [K07770]
htrB (CLSPO_c37240): serine protease Do-like HtrB [K04771; EC 3.4.21.107]
hag1 (CLSPO_c02720): flagellin [K02406]
hag2 (CLSPO_c27440): flagellin [K02406]
hag3 (CLSPO_c27770): flagellin [K02406]
hag4 (CLSPO_c28040): flagellin [K02406]
whiG (CLSPO_c27190): RNA polymerase sigma factor WhiG [K02405]
motA (CLSPO_c27300): motility protein A [K02556]
kdpD (CLSPO_c16320): sensor protein KdpD [K07646; EC 2.7.13.3]
kdpE (CLSPO_c16330): transcriptional regulatory protein KdpE [K07667]
dnaA (CLSPO_c00010): chromosomal replication initiator protein DnaA [K02313]
bceA1 (CLSPO_c02760): bacitracin export ATP-binding protein BceA [K11631]
CLSPO_c14330: peptide ABC transporter ATP-binding protein [K11631]
CLSPO_c15810: ABC transporter-like protein [K11631]
CLSPO_c02770: putative ABC-type transport system permease component [K11632]
bceB1 (CLSPO_c14340): bacitracin export permease protein BceB [K11632]
CLSPO_c15820: FtsX-like permease family [K11632]
CLSPO_c02750: periplasmic sensor signal transduction histidine kinase [K19081; EC 2.7.13.3]
CLSPO_c15790: sensory transduction histidine kinase [K19081; EC 2.7.13.3]
bceR1 (CLSPO_c02740): sensory transduction protein BceR [K19082]
bceR2 (CLSPO_c15780): sensory transduction protein BceR [K19082]
CLSPO_c03500: sensor histidine kinase [K11633; EC 2.7.13.3]
CLSPO_c14370: sensor histidine kinase [K11633; EC 2.7.13.3]
CLSPO_c03490: DNA-binding response regulator [K11634]
CLSPO_c14360: DNA-binding response regulator [K11634]
CLSPO_c03520: ABC transporter, ATP-binding protein [K11635]
CLSPO_c14380: peptide ABC transporter ATP-binding protein [K11635]
CLSPO_c03530: peptide ABC transporter permease [K11636]
CLSPO_c14390: peptide ABC transporter permease [K11636]
vanSB (CLSPO_c19700): sensor protein VanSB [K18345; EC 2.7.13.3]
vanRB (CLSPO_c19710): regulatory protein VanRB [K18344]
vanR1 (CLSPO_c03960): regulatory protein VanR [K18349]
CLSPO_c06430: D-alanyl-D-alanine carboxypeptidase family protein [K07260; EC 3.4.17.14]
CLSPO_c10390: D-alanyl-D-alanine carboxypeptidase family protein [K07260; EC 3.4.17.14]
CLSPO_c22360: integral membrane sensor signal transduction histidine kinase [K18940; EC 2.7.13.3]
arlR (CLSPO_c22370): response regulator ArlR [K18941]
CLSPO_c07440: putative two-component sensor histidine kinase [K20487; EC 2.7.13.3]
spaK (CLSPO_c16290): sensor histidine kinase SpaK [K20487; EC 2.7.13.3]
resE3 (CLSPO_c19220): sensor histidine kinase ResE [K20487; EC 2.7.13.3]
spaR1 (CLSPO_c07430): transcriptional regulatory protein SpaR [K20488]
spaR2 (CLSPO_c16280): transcriptional regulatory protein SpaR [K20488]
saeR (CLSPO_c19230): response regulator SaeR [K20488]
srtF (CLSPO_c16250): lantibiotic transport ATP-binding protein SrtF [K20490]
CLSPO_c16260: antibiotic ABC transporter, permease protein [K20491]
CLSPO_c16270: putative lantibiotic ABC transporter permease [K20492]
spo0A (CLSPO_c18650): stage 0 sporulation protein A [K07699]
CLSPO_c02430: NAD-dependent malic enzyme [K00027; EC 1.1.1.38]
CLSPO_c34290: sensor histidine kinase [K07704; EC 2.7.13.3]
lytT (CLSPO_c34280): sensory transduction protein LytT [K07705]
CLSPO_c22800: ABC-type Na+ transport system, ATPase component [K09697; EC 7.2.2.4]
CLSPO_c22790: ABC-type Na+ efflux pump, permease component [K09696]
CLSPO_c03610: putative AgrB-like protein 2 [K07813]
CLSPO_c03680: accessory regulator B [K07813]
CLSPO_c10110: accessory protein regulator protein B [K07813]
CLSPO_c03620: hypothetical protein [K07800]
CLSPO_c03690: cyclic lactone autoinducer [K07800]
CLSPO_c10100: cyclic lactone autoinducer peptide [K07800]
CLSPO_c16670: major facilitator family transporter [K08177]
csrA (CLSPO_c28100): carbon storage regulator [K03563]
glnA (CLSPO_c37470): glutamine synthetase GlnA [K01915; EC 6.3.1.2]
thlA (CLSPO_c33030): acetyl-CoA acetyltransferase ThlA [K00626; EC 2.3.1.9]
rpoN (CLSPO_c02560): putative RNA polymerase sigma-54 factor RpoN [K03092]
CLSPO_c19000: putative type IV pilin [K02650]
CLSPO_c18310: periplasmic [NiFeSe] hydrogenase small subunit [K06282; EC 1.12.99.6]
CLSPO_c18300: periplasmic [NiFeSe] hydrogenase large subunit [K06281; EC 1.12.99.6]
cheR (CLSPO_c28220): chemotaxis protein methyltransferase CheR [K00575; EC 2.1.1.80]
CLSPO_c03140: methyl-accepting chemotaxis sensory transducer [K03406]
CLSPO_c04330: putative methyl-accepting chemotaxis protein [K03406]
tlpC1 (CLSPO_c04710): methyl-accepting chemotaxis protein TlpC [K03406]
tlpB1 (CLSPO_c05860): methyl-accepting chemotaxis protein TlpB [K03406]
CLSPO_c07160: putative methyl-accepting chemotaxis protein [K03406]
tlpC2 (CLSPO_c07550): methyl-accepting chemotaxis protein TlpC [K03406]
mcpC (CLSPO_c09970): methyl-accepting chemotaxis protein McpC [K03406]
CLSPO_c13110: methyl-accepting chemotaxis protein [K03406]
CLSPO_c13910: methyl-accepting chemotaxis protein [K03406]
CLSPO_c13920: methyl-accepting chemotaxis protein [K03406]
CLSPO_c15530: putative methyl-accepting chemotaxis protein [K03406]
CLSPO_c16040: methyl-accepting chemotaxis protein [K03406]
mcpA (CLSPO_c17330): methyl-accepting chemotaxis protein McpA [K03406]
mcpB1 (CLSPO_c17340): methyl-accepting chemotaxis protein McpB [K03406]
mcp (CLSPO_c17630): methyl-accepting chemotaxis protein [K03406]
CLSPO_c17650: putative methyl-accepting chemotaxis protein [K03406]
CLSPO_c19110: methyl-accepting chemotaxis protein signaling domain protein [K03406]
CLSPO_c19190: methyl-accepting chemotaxis protein signaling domain protein [K03406]
CLSPO_c20100: methyl-accepting chemotaxis protein [K03406]
CLSPO_c28670: methyl-accepting chemotaxis protein [K03406]
mcpB2 (CLSPO_c28850): methyl-accepting chemotaxis protein McpB [K03406]
CLSPO_c33150: putative methyl-accepting chemotaxis protein [K03406]
cheW1 (CLSPO_c28180): putative chemotaxis protein CheW [K03408]
cheW2 (CLSPO_c28250): chemotaxis protein CheW [K03408]
cheA (CLSPO_c28210): chemotaxis protein CheA [K03407; EC 2.7.13.3]
CLSPO_c10000: response regulator [K03413]
cheY (CLSPO_c28190): chemotaxis protein CheY [K03413]
cheB (CLSPO_c28230): chemotaxis response regulator protein-glutamate methylesterase CheB [K03412; EC 3.1.1.61, 3.5.1.44]
cheV (CLSPO_c17690): chemotaxis protein CheV [K03415]
CLSPO_c13610: Crp/Fnr family transcriptional regulator [K10914]
CLSPO_c06500: sensor histidine kinase [K07717; EC 2.7.13.3]
glnL (CLSPO_c06490): transcriptional regulatory protein GlnL [K07719]
glsA (CLSPO_c28830): glutaminase GlsA [K01425; EC 3.5.1.2]
CLSPO_c01780: putative UDP-N-acetylglucosamine 2-epimerase [K01791; EC 5.1.3.14]
wecC (CLSPO_c27670): UDP-N-acetyl-D-mannosamine dehydrogenase WecC [K02472; EC 1.1.1.336]
flgM (CLSPO_c28150): flagellar biosynthesis anti-sigma factor FlgM [K02398]
